Chlorocyclohexane and chlorobenzene degradation - Piscinibacter gummiphilus
KEGG pathway rgu00361
Organism: Piscinibacter gummiphilus (Prokaryotes > Bacteria > Betaproteobacteria > Piscinibacter)
The steps and any description are KEGG's general ones. This genome's genes are matched to them by orthology.
Class: Metabolism > Xenobiotics biodegradation and metabolism

Reactions:
2,5-Dichloro-carboxymethylenebut-2-en-4-olide => 2,5-Dichloro-4-oxohex-2-enedioate. 2,5-Dichloro-carboxymethylenebut-2-en-4-olide + H2O <=> 2,5-Dichloro-4-oxohex-2-enedioate (R06835, EC 3.1.1.45). Catalysed by carboxymethylenebutenolidase: A4W93_07370, A4W93_15260, A4W93_19470, A4W93_27640.
Chloroacetic acid => Glycolate. Chloroacetic acid + H2O <=> Glycolate + Hydrochloric acid (R05287, EC 3.8.1.3). Catalysed by haloacetate dehalogenase: A4W93_17060, A4W93_22330.
cis-2-Chloro-4-carboxymethylenebut-2-en-1,4-olide => 2-Chloromaleylacetate. cis-2-Chloro-4-carboxymethylenebut-2-en-1,4-olide + H2O <=> 2-Chloromaleylacetate (R05511, EC 3.1.1.45). Catalysed by carboxymethylenebutenolidase: A4W93_07370, A4W93_15260, A4W93_19470, A4W93_27640.
trans-4-Carboxymethylenebut-2-en-4-olide => 2-Maleylacetate. trans-4-Carboxymethylenebut-2-en-4-olide + H2O <=> 2-Maleylacetate (R06838, EC 3.1.1.45). Catalysed by carboxymethylenebutenolidase: A4W93_07370, A4W93_15260, A4W93_19470, A4W93_27640.
cis-4-Carboxymethylenebut-2-en-4-olide => 2-Maleylacetate. cis-4-Carboxymethylenebut-2-en-4-olide + H2O <=> 2-Maleylacetate (R03893, EC 3.1.1.45). Catalysed by carboxymethylenebutenolidase: A4W93_07370, A4W93_15260, A4W93_19470, A4W93_27640.
Protoanemonin => cis-Acetylacrylate. Protoanemonin + H2O <=> cis-Acetylacrylate (R05510, EC 3.1.1.45). Catalysed by carboxymethylenebutenolidase: A4W93_07370, A4W93_15260, A4W93_19470, A4W93_27640.
2,3,5-Trichlorodienelactone => 2,3,5-Trichloromaleylacetate. 2,3,5-Trichlorodienelactone + H2O <=> 2,3,5-Trichloromaleylacetate (R09136, EC 3.1.1.45). Catalysed by carboxymethylenebutenolidase: A4W93_07370, A4W93_15260, A4W93_19470, A4W93_27640.
